Organism: Aquabacterium commune. Proteins placed by automatic annotation (unreviewed entries).

Sub-pathway: AMP from IMP
Step 1 of 2: adenylosuccinate synthase (EC 6.3.4.4). Genes: purA (EV672_103199, A0A4V3CW20)
  IMP + L-aspartate + GTP = N(6)-(1,2-dicarboxyethyl)-AMP + GDP + phosphate + 2 H(+) [RHEA:15753]
Step 2 of 2: adenylosuccinate lyase (EC 4.3.2.2). Genes: EV672_11085 (A0A4R6R4S9)
  (2S)-2-[5-amino-1-(5-phospho-beta-D-ribosyl)imidazole-4-carboxamido]succinate = 5-amino-1-(5-phospho-beta-D-ribosyl)imidazole-4-carboxamide + fumarate [RHEA:23920]
  N(6)-(1,2-dicarboxyethyl)-AMP = fumarate + AMP [RHEA:16853]

Pathway: AMP biosynthesis via de novo pathway (purine metabolism) in Aquabacterium commune.
